Spliceosome - Oncorhynchus clarkii lewisi (westslope cutthroat trout) (part 2 of 2)
KEGG pathway ocla03040
Organism: Oncorhynchus clarkii lewisi (westslope cutthroat trout) (Eukaryotes > Animals > Fishes > other Teleostei)
Genes are placed on KEGG's reference pathway by orthology. The organism may not use every step.

Genes:
139403324: U2 spliceosomal RNA [K14277]
139403325: U2 spliceosomal RNA [K14277]
139403326: U2 spliceosomal RNA [K14277]
139403327: U2 spliceosomal RNA [K14277]
139403328: U2 spliceosomal RNA [K14277]
139403329: U2 spliceosomal RNA [K14277]
139403330: U2 spliceosomal RNA [K14277]
139403331: U2 spliceosomal RNA [K14277]
139403332: U2 spliceosomal RNA [K14277]
139403334: U2 spliceosomal RNA [K14277]
139403335: U2 spliceosomal RNA [K14277]
139403336: U2 spliceosomal RNA [K14277]
139403337: U2 spliceosomal RNA [K14277]
139403341: U2 spliceosomal RNA [K14277]
139403344: U2 spliceosomal RNA [K14277]
139403345: U2 spliceosomal RNA [K14277]
139403352: U2 spliceosomal RNA [K14277]
139403353: U2 spliceosomal RNA [K14277]
139403354: U2 spliceosomal RNA [K14277]
139403356: U2 spliceosomal RNA [K14277]
139403357: U2 spliceosomal RNA [K14277]
139403359: U2 spliceosomal RNA [K14277]
139403360: U2 spliceosomal RNA [K14277]
139403370: U2 spliceosomal RNA [K14277]
139403433: U2 spliceosomal RNA [K14277]
139403434: U2 spliceosomal RNA [K14277]
139403435: U2 spliceosomal RNA [K14277]
139403436: U2 spliceosomal RNA [K14277]
139403455: U2 spliceosomal RNA [K14277]
139403457: U2 spliceosomal RNA [K14277]
139403459: U2 spliceosomal RNA [K14277]
139403478: U2 spliceosomal RNA [K14277]
139403492: U2 spliceosomal RNA [K14277]
139403496: U2 spliceosomal RNA [K14277]
139403497: U2 spliceosomal RNA [K14277]
139403500: U2 spliceosomal RNA [K14277]
139403504: U2 spliceosomal RNA [K14277]
139403515: U2 spliceosomal RNA [K14277]
139403527: U2 spliceosomal RNA [K14277]
139403783: U2 spliceosomal RNA [K14277]
139405198: U2 spliceosomal RNA [K14277]
139406213: U2 spliceosomal RNA [K14277]
139406214: U2 spliceosomal RNA [K14277]
139406217: U2 spliceosomal RNA [K14277]
139415706: U2 spliceosomal RNA [K14277]
139371485: U4 spliceosomal RNA [K14278]
139371487: U4 spliceosomal RNA [K14278]
139371488: U4 spliceosomal RNA [K14278]
139371489: U4 spliceosomal RNA [K14278]
139371490: U4 spliceosomal RNA [K14278]
139371491: U4 spliceosomal RNA [K14278]
139371492: U4 spliceosomal RNA [K14278]
139371493: U4 spliceosomal RNA [K14278]
139371494: U4 spliceosomal RNA [K14278]
139371495: U4 spliceosomal RNA [K14278]
139371496: U4 spliceosomal RNA [K14278]
139371497: U4 spliceosomal RNA [K14278]
139371498: U4 spliceosomal RNA [K14278]
139371499: U4 spliceosomal RNA [K14278]
139371500: U4 spliceosomal RNA [K14278]
139371501: U4 spliceosomal RNA [K14278]
139371502: U4 spliceosomal RNA [K14278]
139371503: U4 spliceosomal RNA [K14278]
139371504: U4 spliceosomal RNA [K14278]
139371505: U4 spliceosomal RNA [K14278]
139371506: U4 spliceosomal RNA [K14278]
139371507: U4 spliceosomal RNA [K14278]
139371508: U4 spliceosomal RNA [K14278]
139371509: U4 spliceosomal RNA [K14278]
139371510: U4 spliceosomal RNA [K14278]
139371512: U4 spliceosomal RNA [K14278]
139371513: U4 spliceosomal RNA [K14278]
139371514: U4 spliceosomal RNA [K14278]
139371515: U4 spliceosomal RNA [K14278]
139371516: U4 spliceosomal RNA [K14278]
139371518: U4 spliceosomal RNA [K14278]
139371519: U4 spliceosomal RNA [K14278]
139371520: U4 spliceosomal RNA [K14278]
139371521: U4 spliceosomal RNA [K14278]
139371522: U4 spliceosomal RNA [K14278]
139371525: U4 spliceosomal RNA [K14278]
139371526: U4 spliceosomal RNA [K14278]
139371527: U4 spliceosomal RNA [K14278]
139371528: U4 spliceosomal RNA [K14278]
139371529: U4 spliceosomal RNA [K14278]
139371530: U4 spliceosomal RNA [K14278]
139371531: U4 spliceosomal RNA [K14278]
139371532: U4 spliceosomal RNA [K14278]
139371533: U4 spliceosomal RNA [K14278]
139371534: U4 spliceosomal RNA [K14278]
139371536: U4 spliceosomal RNA [K14278]
139371537: U4 spliceosomal RNA [K14278]
139371538: U4 spliceosomal RNA [K14278]
139371539: U4 spliceosomal RNA [K14278]
139371540: U4 spliceosomal RNA [K14278]
139371541: U4 spliceosomal RNA [K14278]
139371542: U4 spliceosomal RNA [K14278]
139371543: U4 spliceosomal RNA [K14278]
139371544: U4 spliceosomal RNA [K14278]
139371545: U4 spliceosomal RNA [K14278]
139371546: U4 spliceosomal RNA [K14278]
139371547: U4 spliceosomal RNA [K14278]
139371548: U4 spliceosomal RNA [K14278]
139371549: U4 spliceosomal RNA [K14278]
139371557: U4 spliceosomal RNA [K14278]
139371569: U4 spliceosomal RNA [K14278]
139371576: U4 spliceosomal RNA [K14278]
139371577: U4 spliceosomal RNA [K14278]
139371578: U4 spliceosomal RNA [K14278]
139371579: U4 spliceosomal RNA [K14278]
139371581: U4 spliceosomal RNA [K14278]
139371592: U4 spliceosomal RNA [K14278]
139371604: U4 spliceosomal RNA [K14278]
139371616: U4 spliceosomal RNA [K14278]
139371619: U4 spliceosomal RNA [K14278]
139371620: U4 spliceosomal RNA [K14278]
139371621: U4 spliceosomal RNA [K14278]
139371622: U4 spliceosomal RNA [K14278]
139371627: U4 spliceosomal RNA [K14278]
139371639: U4 spliceosomal RNA [K14278]
139371651: U4 spliceosomal RNA [K14278]
139371663: U4 spliceosomal RNA [K14278]
139371674: U4 spliceosomal RNA [K14278]
139371687: U4 spliceosomal RNA [K14278]
139371698: U4 spliceosomal RNA [K14278]
139371709: U4 spliceosomal RNA [K14278]
139371721: U4 spliceosomal RNA [K14278]
139371732: U4 spliceosomal RNA [K14278]
139371743: U4 spliceosomal RNA [K14278]
139371753: U4 spliceosomal RNA [K14278]
139371754: U4 spliceosomal RNA [K14278]
139371755: U4 spliceosomal RNA [K14278]
139371756: U4 spliceosomal RNA [K14278]
139371757: U4 spliceosomal RNA [K14278]
139371758: U4 spliceosomal RNA [K14278]
139371759: U4 spliceosomal RNA [K14278]
139371760: U4 spliceosomal RNA [K14278]
139371761: U4 spliceosomal RNA [K14278]
139371762: U4 spliceosomal RNA [K14278]
139371763: U4 spliceosomal RNA [K14278]
139371764: U4 spliceosomal RNA [K14278]
139371765: U4 spliceosomal RNA [K14278]
139371766: U4 spliceosomal RNA [K14278]
139371767: U4 spliceosomal RNA [K14278]
139371768: U4 spliceosomal RNA [K14278]
139371769: U4 spliceosomal RNA [K14278]
139371770: U4 spliceosomal RNA [K14278]
139371771: U4 spliceosomal RNA [K14278]
139371772: U4 spliceosomal RNA [K14278]
139371773: U4 spliceosomal RNA [K14278]
139371774: U4 spliceosomal RNA [K14278]
139379664: U4 spliceosomal RNA [K14278]
139383543: U4 spliceosomal RNA [K14278]
139393343: U4 spliceosomal RNA [K14278]
139408121: U4 spliceosomal RNA [K14278]
139414505: U4 spliceosomal RNA [K14278]
139369027: U5 spliceosomal RNA [K14279]
139369028: U5 spliceosomal RNA [K14279]
139369041: U5 spliceosomal RNA [K14279]
139377741: U5 spliceosomal RNA [K14279]
139377742: U5 spliceosomal RNA [K14279]
139377744: U5 spliceosomal RNA [K14279]
139377745: U5 spliceosomal RNA [K14279]
139377746: U5 spliceosomal RNA [K14279]
139377748: U5 spliceosomal RNA [K14279]
139377749: U5 spliceosomal RNA [K14279]
139377750: U5 spliceosomal RNA [K14279]
139377752: U5 spliceosomal RNA [K14279]
139383549: U5 spliceosomal RNA [K14279]
139383555: U5 spliceosomal RNA [K14279]
139388839: U5 spliceosomal RNA [K14279]
139388840: U5 spliceosomal RNA [K14279]
139388841: U5 spliceosomal RNA [K14279]
139396108: U5 spliceosomal RNA [K14279]
139396109: U5 spliceosomal RNA [K14279]
139396110: U5 spliceosomal RNA [K14279]
139396111: U5 spliceosomal RNA [K14279]
139396112: U5 spliceosomal RNA [K14279]
139396114: U5 spliceosomal RNA [K14279]
139396115: U5 spliceosomal RNA [K14279]
139396116: U5 spliceosomal RNA [K14279]
139396117: U5 spliceosomal RNA [K14279]
139396118: U5 spliceosomal RNA [K14279]
139396119: U5 spliceosomal RNA [K14279]
139396120: U5 spliceosomal RNA [K14279]
139396121: U5 spliceosomal RNA [K14279]
139396122: U5 spliceosomal RNA [K14279]
139396123: U5 spliceosomal RNA [K14279]
139396126: U5 spliceosomal RNA [K14279]
139396127: U5 spliceosomal RNA [K14279]
139396128: U5 spliceosomal RNA [K14279]
139396129: U5 spliceosomal RNA [K14279]
139396130: U5 spliceosomal RNA [K14279]
139396131: U5 spliceosomal RNA [K14279]
139396132: U5 spliceosomal RNA [K14279]
139396133: U5 spliceosomal RNA [K14279]
139396134: U5 spliceosomal RNA [K14279]
139396135: U5 spliceosomal RNA [K14279]
139396137: U5 spliceosomal RNA [K14279]
139396138: U5 spliceosomal RNA [K14279]
139396139: U5 spliceosomal RNA [K14279]
139396140: U5 spliceosomal RNA [K14279]
139396141: U5 spliceosomal RNA [K14279]
139396178: U5 spliceosomal RNA [K14279]
139396179: U5 spliceosomal RNA [K14279]
139396180: U5 spliceosomal RNA [K14279]
139396181: U5 spliceosomal RNA [K14279]
139396182: U5 spliceosomal RNA [K14279]
139396184: U5 spliceosomal RNA [K14279]
139396185: U5 spliceosomal RNA [K14279]
139396186: U5 spliceosomal RNA [K14279]
139396188: U5 spliceosomal RNA [K14279]
139396189: U5 spliceosomal RNA [K14279]
139396557: U5 spliceosomal RNA [K14279]
139396558: U5 spliceosomal RNA [K14279]
139396559: U5 spliceosomal RNA [K14279]
139396560: U5 spliceosomal RNA [K14279]
139396563: U5 spliceosomal RNA [K14279]
139396564: U5 spliceosomal RNA [K14279]
139396565: U5 spliceosomal RNA [K14279]
139396566: U5 spliceosomal RNA [K14279]
139396567: U5 spliceosomal RNA [K14279]
139396568: U5 spliceosomal RNA [K14279]
139396569: U5 spliceosomal RNA [K14279]
139396570: U5 spliceosomal RNA [K14279]
139396571: U5 spliceosomal RNA [K14279]
139396572: U5 spliceosomal RNA [K14279]
139396574: U5 spliceosomal RNA [K14279]
139396575: U5 spliceosomal RNA [K14279]
139396576: U5 spliceosomal RNA [K14279]
139396577: U5 spliceosomal RNA [K14279]
139396578: U5 spliceosomal RNA [K14279]
139396579: U5 spliceosomal RNA [K14279]
139396580: U5 spliceosomal RNA [K14279]
139396581: U5 spliceosomal RNA [K14279]
139396726: U5 spliceosomal RNA [K14279]
139396727: U5 spliceosomal RNA [K14279]
139396728: U5 spliceosomal RNA [K14279]
139396729: U5 spliceosomal RNA [K14279]
139396730: U5 spliceosomal RNA [K14279]
139396732: U5 spliceosomal RNA [K14279]
139396733: U5 spliceosomal RNA [K14279]
139396760: U5 spliceosomal RNA [K14279]
139396761: U5 spliceosomal RNA [K14279]
139396762: U5 spliceosomal RNA [K14279]
139396763: U5 spliceosomal RNA [K14279]
139396764: U5 spliceosomal RNA [K14279]
139396765: U5 spliceosomal RNA [K14279]
139396766: U5 spliceosomal RNA [K14279]
139396768: U5 spliceosomal RNA [K14279]
139396769: U5 spliceosomal RNA [K14279]
139396770: U5 spliceosomal RNA [K14279]
139396771: U5 spliceosomal RNA [K14279]
139396772: U5 spliceosomal RNA [K14279]
139396773: U5 spliceosomal RNA [K14279]
139396774: U5 spliceosomal RNA [K14279]
139396775: U5 spliceosomal RNA [K14279]
139396776: U5 spliceosomal RNA [K14279]
139396778: U5 spliceosomal RNA [K14279]
139396780: U5 spliceosomal RNA [K14279]
139396781: U5 spliceosomal RNA [K14279]
139396782: U5 spliceosomal RNA [K14279]
139396783: U5 spliceosomal RNA [K14279]
139396784: U5 spliceosomal RNA [K14279]
139397662: U5 spliceosomal RNA [K14279]
139397663: U5 spliceosomal RNA [K14279]
139397664: U5 spliceosomal RNA [K14279]
139397665: U5 spliceosomal RNA [K14279]
139397666: U5 spliceosomal RNA [K14279]
139397667: U5 spliceosomal RNA [K14279]
139397668: U5 spliceosomal RNA [K14279]
139397669: U5 spliceosomal RNA [K14279]
139397671: U5 spliceosomal RNA [K14279]
139397672: U5 spliceosomal RNA [K14279]
139397673: U5 spliceosomal RNA [K14279]
139397674: U5 spliceosomal RNA [K14279]
139397675: U5 spliceosomal RNA [K14279]
139397676: U5 spliceosomal RNA [K14279]
139397677: U5 spliceosomal RNA [K14279]
139397678: U5 spliceosomal RNA [K14279]
139397679: U5 spliceosomal RNA [K14279]
139398001: U5 spliceosomal RNA [K14279]
139398002: U5 spliceosomal RNA [K14279]
139398003: U5 spliceosomal RNA [K14279]
139398004: U5 spliceosomal RNA [K14279]
139398005: U5 spliceosomal RNA [K14279]
139398006: U5 spliceosomal RNA [K14279]
139398008: U5 spliceosomal RNA [K14279]
139398009: U5 spliceosomal RNA [K14279]
139398010: U5 spliceosomal RNA [K14279]
139398011: U5 spliceosomal RNA [K14279]
139398012: U5 spliceosomal RNA [K14279]
139398013: U5 spliceosomal RNA [K14279]
139398014: U5 spliceosomal RNA [K14279]
139398015: U5 spliceosomal RNA [K14279]
139398016: U5 spliceosomal RNA [K14279]
139398017: U5 spliceosomal RNA [K14279]
139398019: U5 spliceosomal RNA [K14279]
139398020: U5 spliceosomal RNA [K14279]
139398021: U5 spliceosomal RNA [K14279]
139398022: U5 spliceosomal RNA [K14279]
139398379: U5 spliceosomal RNA [K14279]
139398380: U5 spliceosomal RNA [K14279]
139398381: U5 spliceosomal RNA [K14279]
139398382: U5 spliceosomal RNA [K14279]
139398383: U5 spliceosomal RNA [K14279]
139398384: U5 spliceosomal RNA [K14279]
139398385: U5 spliceosomal RNA [K14279]
139398386: U5 spliceosomal RNA [K14279]
139398388: U5 spliceosomal RNA [K14279]
139398389: U5 spliceosomal RNA [K14279]
139398390: U5 spliceosomal RNA [K14279]
139398391: U5 spliceosomal RNA [K14279]
139398392: U5 spliceosomal RNA [K14279]
139398393: U5 spliceosomal RNA [K14279]
139398394: U5 spliceosomal RNA [K14279]
139398395: U5 spliceosomal RNA [K14279]
139398396: U5 spliceosomal RNA [K14279]
139398545: U5 spliceosomal RNA [K14279]
139398547: U5 spliceosomal RNA [K14279]
139398548: U5 spliceosomal RNA [K14279]
139398549: U5 spliceosomal RNA [K14279]
139398550: U5 spliceosomal RNA [K14279]
139398551: U5 spliceosomal RNA [K14279]
139398572: U5 spliceosomal RNA [K14279]
139398573: U5 spliceosomal RNA [K14279]
139398574: U5 spliceosomal RNA [K14279]
139398575: U5 spliceosomal RNA [K14279]
139398576: U5 spliceosomal RNA [K14279]
139398577: U5 spliceosomal RNA [K14279]
139398579: U5 spliceosomal RNA [K14279]
139398581: U5 spliceosomal RNA [K14279]
139398582: U5 spliceosomal RNA [K14279]
139399607: U5 spliceosomal RNA [K14279]
139399608: U5 spliceosomal RNA [K14279]
139399609: U5 spliceosomal RNA [K14279]
139399610: U5 spliceosomal RNA [K14279]
139399611: U5 spliceosomal RNA [K14279]
139399612: U5 spliceosomal RNA [K14279]
139399613: U5 spliceosomal RNA [K14279]
139400957: U5 spliceosomal RNA [K14279]
139400958: U5 spliceosomal RNA [K14279]
139400959: U5 spliceosomal RNA [K14279]
139400960: U5 spliceosomal RNA [K14279]
139400961: U5 spliceosomal RNA [K14279]
139400962: U5 spliceosomal RNA [K14279]
139401067: U5 spliceosomal RNA [K14279]
139401080: U5 spliceosomal RNA [K14279]
139401082: U5 spliceosomal RNA [K14279]
139401083: U5 spliceosomal RNA [K14279]
139401084: U5 spliceosomal RNA [K14279]
139401085: U5 spliceosomal RNA [K14279]
139401086: U5 spliceosomal RNA [K14279]
139401088: U5 spliceosomal RNA [K14279]
139401166: U5 spliceosomal RNA [K14279]
139401221: U5 spliceosomal RNA [K14279]
139401222: U5 spliceosomal RNA [K14279]
139401225: U5 spliceosomal RNA [K14279]
139401396: U5 spliceosomal RNA [K14279]
139401399: U5 spliceosomal RNA [K14279]
139401400: U5 spliceosomal RNA [K14279]
139401574: U5 spliceosomal RNA [K14279]
139401678: U5 spliceosomal RNA [K14279]
139401680: U5 spliceosomal RNA [K14279]
139401704: U5 spliceosomal RNA [K14279]
139401718: U5 spliceosomal RNA [K14279]
139403233: U5 spliceosomal RNA [K14279]
139403234: U5 spliceosomal RNA [K14279]
139403235: U5 spliceosomal RNA [K14279]
139403236: U5 spliceosomal RNA [K14279]
139403239: U5 spliceosomal RNA [K14279]
139403240: U5 spliceosomal RNA [K14279]
139403241: U5 spliceosomal RNA [K14279]
139403242: U5 spliceosomal RNA [K14279]
139403243: U5 spliceosomal RNA [K14279]
139403244: U5 spliceosomal RNA [K14279]
139403245: U5 spliceosomal RNA [K14279]
139403246: U5 spliceosomal RNA [K14279]
139403247: U5 spliceosomal RNA [K14279]
139403248: U5 spliceosomal RNA [K14279]
139403250: U5 spliceosomal RNA [K14279]
139403251: U5 spliceosomal RNA [K14279]
139403252: U5 spliceosomal RNA [K14279]
139403253: U5 spliceosomal RNA [K14279]
139403254: U5 spliceosomal RNA [K14279]
139403255: U5 spliceosomal RNA [K14279]
139403256: U5 spliceosomal RNA [K14279]
139403257: U5 spliceosomal RNA [K14279]
139403258: U5 spliceosomal RNA [K14279]
139403259: U5 spliceosomal RNA [K14279]
139403261: U5 spliceosomal RNA [K14279]
139403262: U5 spliceosomal RNA [K14279]
139403263: U5 spliceosomal RNA [K14279]
139403265: U5 spliceosomal RNA [K14279]
139403266: U5 spliceosomal RNA [K14279]
139403267: U5 spliceosomal RNA [K14279]
139403268: U5 spliceosomal RNA [K14279]
139403269: U5 spliceosomal RNA [K14279]
139403270: U5 spliceosomal RNA [K14279]
139403271: U5 spliceosomal RNA [K14279]
139403273: U5 spliceosomal RNA [K14279]
139403274: U5 spliceosomal RNA [K14279]
139403275: U5 spliceosomal RNA [K14279]
139403276: U5 spliceosomal RNA [K14279]
139403277: U5 spliceosomal RNA [K14279]
139403278: U5 spliceosomal RNA [K14279]
139403279: U5 spliceosomal RNA [K14279]
139403281: U5 spliceosomal RNA [K14279]
139403282: U5 spliceosomal RNA [K14279]
139403283: U5 spliceosomal RNA [K14279]
139403285: U5 spliceosomal RNA [K14279]
139403286: U5 spliceosomal RNA [K14279]
139403287: U5 spliceosomal RNA [K14279]
139403288: U5 spliceosomal RNA [K14279]
139403289: U5 spliceosomal RNA [K14279]
139403290: U5 spliceosomal RNA [K14279]
139403291: U5 spliceosomal RNA [K14279]
139403292: U5 spliceosomal RNA [K14279]
139403293: U5 spliceosomal RNA [K14279]
139403294: U5 spliceosomal RNA [K14279]
139403296: U5 spliceosomal RNA [K14279]
139403297: U5 spliceosomal RNA [K14279]
139403298: U5 spliceosomal RNA [K14279]
139403299: U5 spliceosomal RNA [K14279]
139403300: U5 spliceosomal RNA [K14279]
139403302: U5 spliceosomal RNA [K14279]
139403303: U5 spliceosomal RNA [K14279]
139403304: U5 spliceosomal RNA [K14279]
139403305: U5 spliceosomal RNA [K14279]
139403373: U5 spliceosomal RNA [K14279]
139403374: U5 spliceosomal RNA [K14279]
139403375: U5 spliceosomal RNA [K14279]
139403376: U5 spliceosomal RNA [K14279]
139403377: U5 spliceosomal RNA [K14279]
139403378: U5 spliceosomal RNA [K14279]
139403379: U5 spliceosomal RNA [K14279]
139403380: U5 spliceosomal RNA [K14279]
139403382: U5 spliceosomal RNA [K14279]
139403383: U5 spliceosomal RNA [K14279]
139403384: U5 spliceosomal RNA [K14279]
139403385: U5 spliceosomal RNA [K14279]
139403386: U5 spliceosomal RNA [K14279]
139403388: U5 spliceosomal RNA [K14279]
139403389: U5 spliceosomal RNA [K14279]
139403390: U5 spliceosomal RNA [K14279]
139403391: U5 spliceosomal RNA [K14279]
139403392: U5 spliceosomal RNA [K14279]
139403394: U5 spliceosomal RNA [K14279]
139403395: U5 spliceosomal RNA [K14279]
139403396: U5 spliceosomal RNA [K14279]
139403471: U5 spliceosomal RNA [K14279]
139403472: U5 spliceosomal RNA [K14279]
139403473: U5 spliceosomal RNA [K14279]
139403474: U5 spliceosomal RNA [K14279]
139403475: U5 spliceosomal RNA [K14279]
139403476: U5 spliceosomal RNA [K14279]
139403477: U5 spliceosomal RNA [K14279]
139403479: U5 spliceosomal RNA [K14279]
139403480: U5 spliceosomal RNA [K14279]
139403481: U5 spliceosomal RNA [K14279]
139403482: U5 spliceosomal RNA [K14279]
139403483: U5 spliceosomal RNA [K14279]
139403484: U5 spliceosomal RNA [K14279]
139403485: U5 spliceosomal RNA [K14279]
139403486: U5 spliceosomal RNA [K14279]
139403487: U5 spliceosomal RNA [K14279]
139403490: U5 spliceosomal RNA [K14279]
139403513: U5 spliceosomal RNA [K14279]
139403514: U5 spliceosomal RNA [K14279]
139403516: U5 spliceosomal RNA [K14279]
139403517: U5 spliceosomal RNA [K14279]
139403518: U5 spliceosomal RNA [K14279]
139403520: U5 spliceosomal RNA [K14279]
139403521: U5 spliceosomal RNA [K14279]
139403522: U5 spliceosomal RNA [K14279]
139403523: U5 spliceosomal RNA [K14279]
139403524: U5 spliceosomal RNA [K14279]
139403525: U5 spliceosomal RNA [K14279]
139403526: U5 spliceosomal RNA [K14279]
139403528: U5 spliceosomal RNA [K14279]
139403529: U5 spliceosomal RNA [K14279]
139403530: U5 spliceosomal RNA [K14279]
139403531: U5 spliceosomal RNA [K14279]
139403532: U5 spliceosomal RNA [K14279]
139403533: U5 spliceosomal RNA [K14279]
139403534: U5 spliceosomal RNA [K14279]
139403536: U5 spliceosomal RNA [K14279]
139403537: U5 spliceosomal RNA [K14279]
139403538: U5 spliceosomal RNA [K14279]
139403784: U5 spliceosomal RNA [K14279]
139403785: U5 spliceosomal RNA [K14279]
139403786: U5 spliceosomal RNA [K14279]
139410302: U5 spliceosomal RNA [K14279]
139417645: U5 spliceosomal RNA [K14279]
139417657: U5 spliceosomal RNA [K14279]
139365281: U6 spliceosomal RNA [K14280]
139365282: U6 spliceosomal RNA [K14280]
139365283: U6 spliceosomal RNA [K14280]
139365284: U6 spliceosomal RNA [K14280]
139365286: U6 spliceosomal RNA [K14280]
139365287: U6 spliceosomal RNA [K14280]
139365288: U6 spliceosomal RNA [K14280]
139365289: U6 spliceosomal RNA [K14280]
139365290: U6 spliceosomal RNA [K14280]
139365291: U6 spliceosomal RNA [K14280]
139365292: U6 spliceosomal RNA [K14280]
139365293: U6 spliceosomal RNA [K14280]
139365294: U6 spliceosomal RNA [K14280]
139365295: U6 spliceosomal RNA [K14280]
139365296: U6 spliceosomal RNA [K14280]
139365297: U6 spliceosomal RNA [K14280]
139365298: U6 spliceosomal RNA [K14280]
139365299: U6 spliceosomal RNA [K14280]
139365300: U6 spliceosomal RNA [K14280]
139365301: U6 spliceosomal RNA [K14280]
139365302: U6 spliceosomal RNA [K14280]
139365303: U6 spliceosomal RNA [K14280]
139365304: U6 spliceosomal RNA [K14280]
139365305: U6 spliceosomal RNA [K14280]
139365306: U6 spliceosomal RNA [K14280]
139365307: U6 spliceosomal RNA [K14280]
139365308: U6 spliceosomal RNA [K14280]
139365309: U6 spliceosomal RNA [K14280]
139365310: U6 spliceosomal RNA [K14280]
139365311: U6 spliceosomal RNA [K14280]
139365312: U6 spliceosomal RNA [K14280]
139365313: U6 spliceosomal RNA [K14280]
139365320: U6 spliceosomal RNA [K14280]
139365332: U6 spliceosomal RNA [K14280]
139365343: U6 spliceosomal RNA [K14280]
139365354: U6 spliceosomal RNA [K14280]
139365366: U6 spliceosomal RNA [K14280]
139365376: U6 spliceosomal RNA [K14280]
139365382: U6 spliceosomal RNA [K14280]
139365383: U6 spliceosomal RNA [K14280]
139365384: U6 spliceosomal RNA [K14280]
139365385: U6 spliceosomal RNA [K14280]
139365386: U6 spliceosomal RNA [K14280]
139365387: U6 spliceosomal RNA [K14280]
139365388: U6 spliceosomal RNA [K14280]
139365390: U6 spliceosomal RNA [K14280]
139365391: U6 spliceosomal RNA [K14280]
139365392: U6 spliceosomal RNA [K14280]
139365393: U6 spliceosomal RNA [K14280]
139365394: U6 spliceosomal RNA [K14280]
139365395: U6 spliceosomal RNA [K14280]
139365396: U6 spliceosomal RNA [K14280]
139365397: U6 spliceosomal RNA [K14280]
139365398: U6 spliceosomal RNA [K14280]
139365399: U6 spliceosomal RNA [K14280]
139365400: U6 spliceosomal RNA [K14280]
139365401: U6 spliceosomal RNA [K14280]
139365402: U6 spliceosomal RNA [K14280]
139365403: U6 spliceosomal RNA [K14280]
139365406: U6 spliceosomal RNA [K14280]
139365407: U6 spliceosomal RNA [K14280]
139365408: U6 spliceosomal RNA [K14280]
139365409: U6 spliceosomal RNA [K14280]
139365410: U6 spliceosomal RNA [K14280]
139365411: U6 spliceosomal RNA [K14280]
139365412: U6 spliceosomal RNA [K14280]
139365413: U6 spliceosomal RNA [K14280]
139365414: U6 spliceosomal RNA [K14280]
139365415: U6 spliceosomal RNA [K14280]
139365416: U6 spliceosomal RNA [K14280]
139365417: U6 spliceosomal RNA [K14280]
139365418: U6 spliceosomal RNA [K14280]
139365419: U6 spliceosomal RNA [K14280]
139365420: U6 spliceosomal RNA [K14280]
139365421: U6 spliceosomal RNA [K14280]
139371623: U6 spliceosomal RNA [K14280]
139371624: U6 spliceosomal RNA [K14280]
139371625: U6 spliceosomal RNA [K14280]
139371626: U6 spliceosomal RNA [K14280]
139371629: U6 spliceosomal RNA [K14280]
139371630: U6 spliceosomal RNA [K14280]
139371631: U6 spliceosomal RNA [K14280]
139371632: U6 spliceosomal RNA [K14280]
139371633: U6 spliceosomal RNA [K14280]
139371634: U6 spliceosomal RNA [K14280]
139371635: U6 spliceosomal RNA [K14280]
139371636: U6 spliceosomal RNA [K14280]
139371637: U6 spliceosomal RNA [K14280]
139371638: U6 spliceosomal RNA [K14280]
139371640: U6 spliceosomal RNA [K14280]
139371641: U6 spliceosomal RNA [K14280]
139371642: U6 spliceosomal RNA [K14280]
139371643: U6 spliceosomal RNA [K14280]
139371645: U6 spliceosomal RNA [K14280]
139371646: U6 spliceosomal RNA [K14280]
139371647: U6 spliceosomal RNA [K14280]
139371648: U6 spliceosomal RNA [K14280]
139371649: U6 spliceosomal RNA [K14280]
139371650: U6 spliceosomal RNA [K14280]
139371652: U6 spliceosomal RNA [K14280]
139371653: U6 spliceosomal RNA [K14280]
139371654: U6 spliceosomal RNA [K14280]
139371655: U6 spliceosomal RNA [K14280]
139371656: U6 spliceosomal RNA [K14280]
139371657: U6 spliceosomal RNA [K14280]
139371658: U6 spliceosomal RNA [K14280]
139371659: U6 spliceosomal RNA [K14280]
139371661: U6 spliceosomal RNA [K14280]
139371662: U6 spliceosomal RNA [K14280]
139371664: U6 spliceosomal RNA [K14280]
139371665: U6 spliceosomal RNA [K14280]
139371666: U6 spliceosomal RNA [K14280]
139371667: U6 spliceosomal RNA [K14280]
139371668: U6 spliceosomal RNA [K14280]
139371669: U6 spliceosomal RNA [K14280]
139371670: U6 spliceosomal RNA [K14280]
139371671: U6 spliceosomal RNA [K14280]
139371672: U6 spliceosomal RNA [K14280]
139371673: U6 spliceosomal RNA [K14280]
139371675: U6 spliceosomal RNA [K14280]
139371677: U6 spliceosomal RNA [K14280]
139371678: U6 spliceosomal RNA [K14280]
139371679: U6 spliceosomal RNA [K14280]
139371680: U6 spliceosomal RNA [K14280]
139371681: U6 spliceosomal RNA [K14280]
139371683: U6 spliceosomal RNA [K14280]
139371684: U6 spliceosomal RNA [K14280]
139371685: U6 spliceosomal RNA [K14280]
139371686: U6 spliceosomal RNA [K14280]
139371688: U6 spliceosomal RNA [K14280]
139371689: U6 spliceosomal RNA [K14280]
139371690: U6 spliceosomal RNA [K14280]
139371691: U6 spliceosomal RNA [K14280]
139371692: U6 spliceosomal RNA [K14280]
139371693: U6 spliceosomal RNA [K14280]
139371694: U6 spliceosomal RNA [K14280]
139371695: U6 spliceosomal RNA [K14280]
139371696: U6 spliceosomal RNA [K14280]
139371697: U6 spliceosomal RNA [K14280]
139371699: U6 spliceosomal RNA [K14280]
139371700: U6 spliceosomal RNA [K14280]
139371701: U6 spliceosomal RNA [K14280]
139371702: U6 spliceosomal RNA [K14280]
139371703: U6 spliceosomal RNA [K14280]
139371704: U6 spliceosomal RNA [K14280]
139371705: U6 spliceosomal RNA [K14280]
139371706: U6 spliceosomal RNA [K14280]
139371707: U6 spliceosomal RNA [K14280]
139371708: U6 spliceosomal RNA [K14280]
139371710: U6 spliceosomal RNA [K14280]
139371711: U6 spliceosomal RNA [K14280]
139371712: U6 spliceosomal RNA [K14280]
139371714: U6 spliceosomal RNA [K14280]
139379665: U6 spliceosomal RNA [K14280]
139379666: U6 spliceosomal RNA [K14280]
139395917: U6 spliceosomal RNA [K14280]
139395918: U6 spliceosomal RNA [K14280]
139395919: U6 spliceosomal RNA [K14280]
139395920: U6 spliceosomal RNA [K14280]
139395921: U6 spliceosomal RNA [K14280]
139395922: U6 spliceosomal RNA [K14280]
139397817: U6 spliceosomal RNA [K14280]
139397818: U6 spliceosomal RNA [K14280]
139397819: U6 spliceosomal RNA [K14280]
139397820: U6 spliceosomal RNA [K14280]
139397821: U6 spliceosomal RNA [K14280]
139397822: U6 spliceosomal RNA [K14280]
139397823: U6 spliceosomal RNA [K14280]
139397824: U6 spliceosomal RNA [K14280]
139397825: U6 spliceosomal RNA [K14280]
139402083: U6 spliceosomal RNA [K14280]
139402084: U6 spliceosomal RNA [K14280]
139402085: U6 spliceosomal RNA [K14280]
139402086: U6 spliceosomal RNA [K14280]
139402087: U6 spliceosomal RNA [K14280]
139402088: U6 spliceosomal RNA [K14280]
139402089: U6 spliceosomal RNA [K14280]
139402090: U6 spliceosomal RNA [K14280]
139402091: U6 spliceosomal RNA [K14280]
139402092: U6 spliceosomal RNA [K14280]
139402094: U6 spliceosomal RNA [K14280]
139402095: U6 spliceosomal RNA [K14280]
139402096: U6 spliceosomal RNA [K14280]
139402097: U6 spliceosomal RNA [K14280]
139402098: U6 spliceosomal RNA [K14280]
139402099: U6 spliceosomal RNA [K14280]
139402100: U6 spliceosomal RNA [K14280]
139402101: U6 spliceosomal RNA [K14280]
139402102: U6 spliceosomal RNA [K14280]
139402103: U6 spliceosomal RNA [K14280]
139402104: U6 spliceosomal RNA [K14280]
139402105: U6 spliceosomal RNA [K14280]
139402106: U6 spliceosomal RNA [K14280]
139402107: U6 spliceosomal RNA [K14280]
139402108: U6 spliceosomal RNA [K14280]
139402109: U6 spliceosomal RNA [K14280]
139402110: U6 spliceosomal RNA [K14280]
139402111: U6 spliceosomal RNA [K14280]
139402112: U6 spliceosomal RNA [K14280]
139402113: U6 spliceosomal RNA [K14280]
139402115: U6 spliceosomal RNA [K14280]
139402116: U6 spliceosomal RNA [K14280]
139402117: U6 spliceosomal RNA [K14280]
139402118: U6 spliceosomal RNA [K14280]
139402224: U6 spliceosomal RNA [K14280]
139402225: U6 spliceosomal RNA [K14280]
139402227: U6 spliceosomal RNA [K14280]
139402228: U6 spliceosomal RNA [K14280]
139402229: U6 spliceosomal RNA [K14280]
139402230: U6 spliceosomal RNA [K14280]
139414506: U6 spliceosomal RNA [K14280]
casc3 (139421104): protein CASC3 [K14323]
rp9 (139392217): retinitis pigmentosa 9 protein [K19604]
srsf9 (139408768): serine/arginine-rich splicing factor 9 [K21123]
139410981: serine/arginine-rich splicing factor 9-like [K21123]
139422878: serine/arginine-rich splicing factor 9-like [K21123]
139369618: pre-mRNA-splicing factor CWC25 homolog isoform X1 [K28450]
139424629: pre-mRNA-splicing factor CWC25 homolog [K28450]
139414113: splicing factor YJU2-like [K28527]
